Pathway: Sphingolipid metabolism - Abiotrophia defectiva
KEGG pathway adc00600
Organism: Abiotrophia defectiva (Prokaryotes > Bacteria > Bacilli > Abiotrophia)
The steps and any description are KEGG's general ones. This genome's genes are matched to them by orthology.
Only part of this genome's gene assignments is listed here.
Class: Metabolism > Lipid metabolism

[Reactions]
* Digalactosylceramide => Galactosylceramide. Digalactosylceramide + H2O <=> Galactosylceramide + D-Galactose (R04019, EC 3.2.1.22). Catalysed by alpha-galactosidase: FOC79_01690, FOC79_02425.
* Sulfatide => Galactosylceramide. Sulfatide + H2O <=> Galactosylceramide + Sulfate (R04856, EC 3.1.6.1). Catalysed by arylsulfatase: FOC79_05975.
* Lactosylceramide => Glucosylceramide. Lactosylceramide + H2O <=> Glucosylceramide + D-Galactose (R03355, EC 3.2.1.23). Catalysed by beta-galactosidase: FOC79_02205, FOC79_05760.
* Gangliotriaosylceramide-II3 sulfate => Lactosylceramide sulfate. Gangliotriaosylceramide-II3 sulfate + H2O <=> Lactosylceramide sulfate + N-Acetyl-D-galactosamine (R12963, EC 3.2.1.52). Catalysed by hexosaminidase: FOC79_05255.
* GM4 => Galactosylceramide. Galactosylceramide + N-Acetylneuraminate <=> GM4 + H2O (R04018, EC 3.2.1.18). Catalysed by sialidase-1: FOC79_01575.
* Globoside => alpha-D-Galactosyl-(1->4)-beta-D-galactosyl-(1->4)-beta-D-glucosyl-(1<->1)-ceramide. alpha-D-Galactosyl-(1->4)-beta-D-galactosyl-(1->4)-beta-D-glucosyl-(1<->1)-ceramide + N-Acetyl-D-galactosamine <=> Globoside + H2O (R04184, EC 3.2.1.52). Catalysed by hexosaminidase: FOC79_05255.
* alpha-D-Galactosyl-(1->4)-beta-D-galactosyl-(1->4)-beta-D-glucosyl-(1<->1)-ceramide => Lactosylceramide. alpha-D-Galactosyl-(1->4)-beta-D-galactosyl-(1->4)-beta-D-glucosyl-(1<->1)-ceramide + H2O <=> D-Galactose + Lactosylceramide (R03618, EC 3.2.1.22). Catalysed by alpha-galactosidase: FOC79_01690, FOC79_02425.
* N-Acetyl-D-galactosaminyl-(N-acetylneuraminyl)-D-galactosyl-D-glucosylceramide => GM3. N-Acetyl-D-galactosaminyl-(N-acetylneuraminyl)-D-galactosyl-D-glucosylceramide + H2O <=> GM3 + N-Acetyl-D-galactosamine (R04586, EC 3.2.1.52). Catalysed by hexosaminidase: FOC79_05255.
* GM3 => Lactosylceramide. Lactosylceramide + N-Acetylneuraminate <=> GM3 + H2O (R03491, EC 3.2.1.18). Catalysed by sialidase-1: FOC79_01575.
* GA2 => Lactosylceramide. GA2 + H2O <=> Lactosylceramide + N-Acetyl-D-galactosamine (R03492, EC 3.2.1.52). Catalysed by hexosaminidase: FOC79_05255.
